Pyrroloquinoline quinone biosynthesis in Burkholderia gladioli BSR3

Class: Cofactor biosynthesis. Proteins placed by automatic annotation (unreviewed entries).

Member: pyrroloquinoline-quinone synthase (EC 1.3.3.11). Genes: pqqC (bgla_2g29270, F2LR96)
  6-(2-amino-2-carboxyethyl)-7,8-dioxo-1,2,3,4,7,8-hexahydroquinoline-2,4-dicarboxylate + 3 O2 = pyrroloquinoline quinone + 2 H2O2 + 2 H2O + H(+) [RHEA:10692]
Member: PqqA peptide cyclase (EC 1.21.98.4). Genes: pqqE (bgla_2g29250, F2LR94)
  [PQQ precursor protein] + S-adenosyl-L-methionine = E-Y cross-linked-[PQQ precursor protein] + 5'-deoxyadenosine + L-methionine + H(+) [RHEA:56836]
Other members. Genes: pqqD (bgla_2g29260, F2LR95), pqqB (bgla_2g29280, F2LR97), pqqA (bgla_2g29290, F2LR98)
